Organism: Citrus clementina

Inferred computationally, by protein orthology, from the curated rice pathway; names of forms and residue numbers follow that pathway's proteins.

Steps (the source gives no order):

1. D-ononitol+galactinol->D-galactosylononitol+myo-inositol
Equation: D-ononitol + galactinol => D-galactosylononitol + myo-inositol
Location: cytosol
Where:
  galactinol = alpha-D-galactosyl-(1->3)-1D-myo-inositol

2. D-pinitol+galactinol->galactopinitol A+myo-inositol
Equation: D-pinitol + galactinol => galactopinitol A + myo-inositol
Location: cytosol
Catalyst: galactosyltransferase family, hexosyltransferase activity (EC 2.4.1)
Where:
  galactosyltransferase family = any of LOC18054466, LOC18042750, LOC18052306

Participating genes (3): LOC18042750, LOC18052306, LOC18054466

These steps make up the pathway: Galactosylcyclitol biosynthesis
Plant Reactome R-CCL-1119341; GO: carbohydrate derivative biosynthetic process (GO:1901137)

Part of: Secondary metabolism